MMR (Mouse-GEM): N-glycan metabolism
Organism: Mus musculus
82 reactions and 68 genes.

1. (2E, 6E)-Farnesyl Diphosphate Synthase, EC 2.5.1.10
   PPi + trans,trans,cis-geranyl-geranyl-pp <=> dimethylallyl-PP + farnesyl-PP  (cytosol)
   Genes: Fdps or Ggps1

2. HMR_7254, EC 2.5.1.87
   isopentenyl-pPP + 17.6 trans,trans,cis-geranyl-geranyl-pp => 0.1 dehydrodolichol-diphosphate + 17.6 PPi  (cytosol)
   Genes: Dhdds

3. HMR 7255
   dehydrodolichol-diphosphate => dolichyl-diphosphate  (cytosol)

4. Dolichyl-Diphosphate Phosphohydrolase, EC 3.6.1.43
   dolichyl-diphosphate + H2O => dolichyl-phosphate + Pi  (cytosol)
   Genes: Dolpp1

5. HMR_7264, EC 2.7.8.15
   dolichyl-phosphate + UDP-N-acetylglucosamine => N-acetyl-D-glucosaminyldiphosphodolichol + UMP  (cytosol)
   Genes: Dpagt1

6. HMR_7265, EC 2.4.1.141
   N-acetyl-D-glucosaminyldiphosphodolichol + UDP-N-acetylglucosamine => N,N-chitobiosyldiphosphodolichol + UDP  (cytosol)
   Genes: Alg13 or Alg14

7. HMR_7266, EC 2.4.1.142
   GDP-mannose + N,N-chitobiosyldiphosphodolichol => beta-D-mannosyldiacetylchitobiosyldiphosphodolichol + GDP  (cytosol)
   Genes: Alg1

8. HMR_7267, EC 2.4.1.132
   beta-D-mannosyldiacetylchitobiosyldiphosphodolichol + GDP-mannose => alpha-D-mannosyl-beta-D-mannosyl-diacetylchitobiosyldiphosphodolichol + GDP  (cytosol)
   Genes: Alg2

9. HMR_7268, EC 2.4.1.257
   alpha-D-mannosyl-beta-D-mannosyl-diacetylchitobiosyldiphosphodolichol + GDP-mannose => G00005 + GDP  (cytosol)
   Genes: Alg2

10. HMR_7269, EC 2.4.1.131
   G00005 + GDP-mannose => G10526 + GDP  (cytosol)
   Genes: Alg11

11. HMR_7270, EC 2.4.1.131
   G10526 + GDP-mannose => G00006 + GDP  (cytosol)
   Genes: Alg11

12. HMR_7271, EC 2.4.1.83
   dolichyl-phosphate + GDP-mannose => dolichyl-phosphate-D-mannose + GDP  (cytosol)
   Genes: Dpm1 or Dpm2 or Dpm3

13. HMR_7258
   dehydrodolichol-diphosphate + H2O => dehydrodolichol-phosphate + Pi  (cytosol)

14. HMR_7259
   dehydrodolichol-phosphate + H2O => dehydrodolichol + Pi  (cytosol)

15. HMR_7260
   dehydrodolichol + H+ + NADPH => dolichol + NADP+  (cytosol)

16. HMR_7263, EC 2.7.1.108
   CTP + dolichol => CDP + dolichyl-phosphate  (cytosol)
   Genes: Dolk

17. HMR_7274, EC 2.4.1.258
   dolichyl-phosphate-D-mannose + G00006 => dolichyl-phosphate + G10595  (endoplasmic reticulum)
   Genes: Alg3

18. HMR_7261, EC 2.4.1.256
   dolichyl-phosphate + H2O => dolichol + Pi  (endoplasmic reticulum)
   Genes: Alg10 [Alg10b]

19. UDPglucose:Dolichyl-Phosphate Beta-D-Glucosyltransferase, EC 2.4.1.117
   dolichyl-phosphate + UDP-glucose => dolichyl-D-glucosyl-phosphate + UDP  (endoplasmic reticulum)
   Genes: Alg5

20. HMR_7279, EC 2.4.1.267
   dolichyl-D-glucosyl-phosphate + G00007 => dolichyl-phosphate + G10598  (endoplasmic reticulum)
   Genes: Alg6

21. HMR_7280, EC 2.4.1.265
   dolichyl-D-glucosyl-phosphate + G10598 => dolichyl-phosphate + G10599  (endoplasmic reticulum)
   Genes: Alg8

22. HMR_7281, EC 2.4.1.256
   dolichyl-D-glucosyl-phosphate + G10599 => (Glc)3 (GlcNAc)2 (Man)9 (PP-Dol)1 + dolichyl-phosphate  (endoplasmic reticulum)
   Genes: Alg10 [Alg10b]

23. HMR_7285, EC 2.4.99.18
   (Glc)3 (GlcNAc)2 (Man)9 (PP-Dol)1 + [protein]-L-asparagine => (alpha-D-Glucosyl)3-(alpha-D-mannosyl)8-beta-D-mannosyl-diacetylchitobiosyl-L-asparagine (protein) + dolichyl-diphosphate  (endoplasmic reticulum)
   Genes: Dad1 or Ddost or Rpn1 or Rpn2 or Stt3a or Stt3b or Tusc3

24. HMR_7286, EC 3.2.1.106
   (alpha-D-Glucosyl)3-(alpha-D-mannosyl)8-beta-D-mannosyl-diacetylchitobiosyl-L-asparagine (protein) + H2O => (alpha-D-Glucosyl)2-(alpha-D-mannosyl)8-beta-D-mannosyl-diacetylchitobiosyl-L-asparagine (protein) + glucose  (endoplasmic reticulum)
   Genes: Mogs

25. HMR_7287, EC 3.2.1.84
   (alpha-D-Glucosyl)2-(alpha-D-mannosyl)8-beta-D-mannosyl-diacetylchitobiosyl-L-asparagine (protein) + H2O => (alpha-D-Glucosyl)-(alpha-D-mannosyl)8-beta-D-mannosyl-diacetylchitobiosyl-L-asparagine (protein) + glucose  (endoplasmic reticulum)
   Genes: Ganab

26. HMR_7288
   (alpha-D-Glucosyl)-(alpha-D-mannosyl)8-beta-D-mannosyl-diacetylchitobiosyl-L-asparagine (protein) + H2O => glucosyl-(alpha-D-mannosyl)7-beta-D-mannosyl-diacetylchitobiosyl-L-asparagine, isoform C (protein) + mannose  (endoplasmic reticulum)

27. HMR_7291, EC 3.2.1.113
   glucosyl-(alpha-D-mannosyl)7-beta-D-mannosyl-diacetylchitobiosyl-L-asparagine, isoform C (protein) + H2O => glucosyl-(alpha-D-mannosyl)6-beta-D-mannosyl-diacetylchitobiosyl-L-asparagine (protein) + mannose  (endoplasmic reticulum)
   Genes: Man1a or Man1a2 or Man1b1 or Man1c1

28. HMR_7289, EC 3.2.1.113
   (alpha-D-Glucosyl)-(alpha-D-mannosyl)8-beta-D-mannosyl-diacetylchitobiosyl-L-asparagine (protein) + H2O => glucosyl-(alpha-D-mannosyl)7-beta-D-mannosyl-diacetylchitobiosyl-L-asparagine, isoform B (protein) + mannose  (endoplasmic reticulum)
   Genes: Man1a or Man1a2 or Man1b1 or Man1c1

29. HMR_7292
   glucosyl-(alpha-D-mannosyl)7-beta-D-mannosyl-diacetylchitobiosyl-L-asparagine, isoform B (protein) + H2O => glucosyl-(alpha-D-mannosyl)6-beta-D-mannosyl-diacetylchitobiosyl-L-asparagine (protein) + mannose  (endoplasmic reticulum)

30. HMR_7290
   (alpha-D-Glucosyl)-(alpha-D-mannosyl)8-beta-D-mannosyl-diacetylchitobiosyl-L-asparagine (protein) + H2O => (alpha-D-mannosyl)8-beta-D-mannosyl-diacetylchitobiosyl-L-asparagine (protein) + glucose  (endoplasmic reticulum)

31. HMR_7293, EC 3.2.1.113
   (alpha-D-mannosyl)8-beta-D-mannosyl-diacetylchitobiosyl-L-asparagine (protein) + H2O => (alpha-D-mannosyl)7-beta-D-mannosyl-diacetylchitobiosyl-L-asparagine, isoform B (protein) + mannose  (endoplasmic reticulum)
   Genes: Man1a or Man1a2 or Man1b1 or Man1c1

32. HMR_8691
   dolichyl-diphosphate + H2O => dolichyl-phosphate + Pi  (endoplasmic reticulum)
   Genes: Dolpp1

33. HMR_8692
   dolichyl-D-glucosyl-phosphate + H2O => dolichyl-phosphate + glucose  (endoplasmic reticulum)

34. HMR_7275, EC 2.4.1.259
   dolichyl-phosphate-D-mannose + G10595 => dolichyl-phosphate + G10596  (endoplasmic reticulum)
   Genes: Alg9

35. HMR_7276, EC 2.4.1.260
   dolichyl-phosphate-D-mannose + G10596 => dolichyl-phosphate + G10597  (endoplasmic reticulum)
   Genes: Alg12

36. HMR_7277, EC 2.4.1.261
   dolichyl-phosphate-D-mannose + G10597 => dolichyl-phosphate + G00007  (endoplasmic reticulum)
   Genes: Alg9

37. HMR_7301
   (alpha-D-Glucosyl)3-(alpha-D-mannosyl)8-beta-D-mannosyl-diacetylchitobiosyl-L-asparagine (protein) + 4 H2O => (alpha-D-mannosyl)7-beta-D-mannosyl-diacetylchitobiosyl-L-asparagine, isoform A (protein) + 3 glucose + mannose  (Golgi apparatus)

38. HMR_7310, EC 3.2.1.113
   (alpha-D-mannosyl)7-beta-D-mannosyl-diacetylchitobiosyl-L-asparagine, isoform A (protein) + H2O => (alpha-D-mannosyl)6-beta-D-mannosyl-diacetylchitobiosyl-L-asparagine (protein) (A) + mannose  (Golgi apparatus)
   Genes: Man1a or Man1a2 or Man1b1 or Man1c1

39. HMR_7315, EC 3.2.1.113
   (alpha-D-mannosyl)6-beta-D-mannosyl-diacetylchitobiosyl-L-asparagine (protein) (A) + H2O => (alpha-D-mannosyl)5-beta-D-mannosyl-diacetylchitobiosyl-L-asparagine (protein) (C) + mannose  (Golgi apparatus)
   Genes: Man1a or Man1a2 or Man1b1 or Man1c1

40. HMR_7320, EC 3.2.1.113
   (alpha-D-mannosyl)5-beta-D-mannosyl-diacetylchitobiosyl-L-asparagine (protein) (C) + H2O => (alpha-D-mannosyl)4-beta-D-mannosyl-diacetylchitobiosyl-L-asparagine (protein) + mannose  (Golgi apparatus)
   Genes: Man1a or Man1a2 or Man1b1 or Man1c1

41. HMR_7323, EC 2.4.1.101
   (alpha-D-mannosyl)4-beta-D-mannosyl-diacetylchitobiosyl-L-asparagine (protein) + UDP-N-acetylglucosamine => nm4masn + UDP  (Golgi apparatus)
   Genes: Mgat1

42. HMR_7324, EC 3.2.1.114
   2 H2O + nm4masn => 2 mannose + nm2masn  (Golgi apparatus)
   Genes: Man2a1 or Man2a2

43. HMR_7325, EC 2.4.1.143
   nm2masn + UDP-N-acetylglucosamine => n2m2masn + UDP  (Golgi apparatus)
   Genes: Mgat2

44. HMR_7326, EC 2.4.1.144
   n2m2masn + UDP-N-acetylglucosamine => n2m2nmasn + UDP  (Golgi apparatus)
   Genes: Mgat3

45. HMR_7327, EC 2.4.1.145
   n2m2masn + UDP-N-acetylglucosamine => G00020 + UDP  (Golgi apparatus)
   Genes: Mgat4a or Mgat4b or Mgat4c

46. HMR 7328, EC 2.4.1.155
   G00020 + UDP-N-acetylglucosamine => G00021 + UDP  (Golgi apparatus)
   Genes: Mgat5

47. Alpha-1, 6-Mannosyl-Glycoprotein 4-Beta-N-Acetylglucosaminyltransferase, EC 2.4.1.201
   G00021 + UDP-N-acetylglucosamine => G00022 + UDP  (Golgi apparatus)
   Genes: Mgat4c

48. HMR_7332, EC 2.4.1.68
   GDP-L-fucose + n2m2masn => fn2m2masn + GDP  (Golgi apparatus)
   Genes: Fut8

49. HMR_7333, EC 2.4.1.38
   fn2m2masn + 2 UDP-galactose => l2fn2m2masn + 2 UDP  (Golgi apparatus)
   Genes: B4galt1 or B4galt2 or B4galt3 or B4galt5

50. HMR_7334, EC 2.4.99.1
   2 CMP-N-acetylneuraminate + l2fn2m2masn => 2 CMP + PA6  (Golgi apparatus)
   Genes: St6gal1 or St6gal2

51. HMR_8693, EC 2.4.1.145
   n2m2masn + UDP-N-acetylglucosamine => n3m2masn + UDP  (Golgi apparatus)
   Genes: Mgat4a or Mgat4b or Mgat4c

52. HMR_8694, EC 2.4.1.155
   n3m2masn + UDP-N-acetylglucosamine => n4m2masn + UDP  (Golgi apparatus)
   Genes: Mgat5

53. HMR_8695
   n4m2masn + UDP-N-acetylglucosamine => n5m2masn + UDP  (Golgi apparatus)

54. HMR_7313, EC 3.2.1.113
   (alpha-D-mannosyl)7-beta-D-mannosyl-diacetylchitobiosyl-L-asparagine, isoform A (protein) + H2O => (alpha-D-mannosyl)6-beta-D-mannosyl-diacetylchitobiosyl-L-asparagine (protein) (C) + mannose  (Golgi apparatus)
   Genes: Man1a or Man1a2 or Man1b1 or Man1c1

55. HMR_7319, EC 3.2.1.113
   (alpha-D-mannosyl)6-beta-D-mannosyl-diacetylchitobiosyl-L-asparagine (protein) (C) + H2O => (alpha-D-mannosyl)5-beta-D-mannosyl-diacetylchitobiosyl-L-asparagine (protein) (C) + mannose  (Golgi apparatus)
   Genes: Man1a or Man1a2 or Man1b1 or Man1c1

56. HMR_7302
   (alpha-D-Glucosyl)2-(alpha-D-mannosyl)8-beta-D-mannosyl-diacetylchitobiosyl-L-asparagine (protein) + 3 H2O => (alpha-D-mannosyl)7-beta-D-mannosyl-diacetylchitobiosyl-L-asparagine, isoform A (protein) + 2 glucose + mannose  (Golgi apparatus)

57. HMR_7303
   (alpha-D-Glucosyl)-(alpha-D-mannosyl)8-beta-D-mannosyl-diacetylchitobiosyl-L-asparagine (protein) + 2 H2O => (alpha-D-mannosyl)7-beta-D-mannosyl-diacetylchitobiosyl-L-asparagine, isoform A (protein) + glucose + mannose  (Golgi apparatus)

58. HMR_7304
   glucosyl-(alpha-D-mannosyl)7-beta-D-mannosyl-diacetylchitobiosyl-L-asparagine, isoform C (protein) + 2 H2O => (alpha-D-mannosyl)6-beta-D-mannosyl-diacetylchitobiosyl-L-asparagine (protein) (C) + glucose + mannose  (Golgi apparatus)

59. HMR_7305
   glucosyl-(alpha-D-mannosyl)7-beta-D-mannosyl-diacetylchitobiosyl-L-asparagine, isoform B (protein) + 2 H2O => (alpha-D-mannosyl)6-beta-D-mannosyl-diacetylchitobiosyl-L-asparagine (protein) (B2) + glucose + mannose  (Golgi apparatus)

60. HMR_7317, EC 3.2.1.113
   (alpha-D-mannosyl)6-beta-D-mannosyl-diacetylchitobiosyl-L-asparagine (protein) (B2) + H2O => (alpha-D-mannosyl)5-beta-D-mannosyl-diacetylchitobiosyl-L-asparagine (protein) (B1) + mannose  (Golgi apparatus)
   Genes: Man1a or Man1a2 or Man1b1 or Man1c1

61. HMR_7321, EC 3.2.1.113
   (alpha-D-mannosyl)5-beta-D-mannosyl-diacetylchitobiosyl-L-asparagine (protein) (B1) + H2O => (alpha-D-mannosyl)4-beta-D-mannosyl-diacetylchitobiosyl-L-asparagine (protein) + mannose  (Golgi apparatus)
   Genes: Man1a or Man1a2 or Man1b1 or Man1c1

62. HMR_7318, EC 3.2.1.113
   (alpha-D-mannosyl)6-beta-D-mannosyl-diacetylchitobiosyl-L-asparagine (protein) (B2) + H2O => (alpha-D-mannosyl)5-beta-D-mannosyl-diacetylchitobiosyl-L-asparagine (protein) (B2) + mannose  (Golgi apparatus)
   Genes: Man1a or Man1a2 or Man1b1 or Man1c1

63. HMR_7322, EC 3.2.1.113
   (alpha-D-mannosyl)5-beta-D-mannosyl-diacetylchitobiosyl-L-asparagine (protein) (B2) + H2O => (alpha-D-mannosyl)4-beta-D-mannosyl-diacetylchitobiosyl-L-asparagine (protein) + mannose  (Golgi apparatus)
   Genes: Man1a or Man1a2 or Man1b1 or Man1c1

64. HMR_7306
   glucosyl-(alpha-D-mannosyl)6-beta-D-mannosyl-diacetylchitobiosyl-L-asparagine (protein) + 2 H2O => (alpha-D-mannosyl)5-beta-D-mannosyl-diacetylchitobiosyl-L-asparagine (protein) (B1) + glucose + mannose  (Golgi apparatus)

65. HMR_7308, EC 3.2.1.113
   (alpha-D-mannosyl)8-beta-D-mannosyl-diacetylchitobiosyl-L-asparagine (protein) + H2O => (alpha-D-mannosyl)7-beta-D-mannosyl-diacetylchitobiosyl-L-asparagine, isoform A (protein) + mannose  (Golgi apparatus)
   Genes: Man1a or Man1a2 or Man1b1 or Man1c1

66. HMR_7309, EC 3.2.1.113
   (alpha-D-mannosyl)8-beta-D-mannosyl-diacetylchitobiosyl-L-asparagine (protein) + H2O => (alpha-D-mannosyl)7-beta-D-mannosyl-diacetylchitobiosyl-L-asparagine, isoform C (protein) + mannose  (Golgi apparatus)
   Genes: Man1a or Man1a2 or Man1b1 or Man1c1

67. HMR_7314, EC 3.2.1.113
   (alpha-D-mannosyl)7-beta-D-mannosyl-diacetylchitobiosyl-L-asparagine, isoform C (protein) + H2O => (alpha-D-mannosyl)6-beta-D-mannosyl-diacetylchitobiosyl-L-asparagine (protein) (C) + mannose  (Golgi apparatus)
   Genes: Man1a or Man1a2 or Man1b1 or Man1c1

68. HMR_7311, EC 3.2.1.113
   (alpha-D-mannosyl)7-beta-D-mannosyl-diacetylchitobiosyl-L-asparagine, isoform B (protein) + H2O => (alpha-D-mannosyl)6-beta-D-mannosyl-diacetylchitobiosyl-L-asparagine (protein) (B1) + mannose  (Golgi apparatus)
   Genes: Man1a or Man1a2 or Man1b1 or Man1c1

69. HMR_7316, EC 3.2.1.113
   (alpha-D-mannosyl)6-beta-D-mannosyl-diacetylchitobiosyl-L-asparagine (protein) (B1) + H2O => (alpha-D-mannosyl)5-beta-D-mannosyl-diacetylchitobiosyl-L-asparagine (protein) (B1) + mannose  (Golgi apparatus)
   Genes: Man1a or Man1a2 or Man1b1 or Man1c1

70. HMR_7312, EC 3.2.1.113
   (alpha-D-mannosyl)7-beta-D-mannosyl-diacetylchitobiosyl-L-asparagine, isoform B (protein) + H2O => (alpha-D-mannosyl)6-beta-D-mannosyl-diacetylchitobiosyl-L-asparagine (protein) (B2) + mannose  (Golgi apparatus)
   Genes: Man1a or Man1a2 or Man1b1 or Man1c1

71. HMR_7580, EC 3.2.1.51
   H2O + PA6 => 6-deoxy-L-galactose + de-Fuc form of PA6  (extracellular)
   Genes: Fuca1 or Fuca2

72. HMR_7582, EC 3.2.1.51
   H2O + PA6 => 6-deoxy-L-galactose + de-Fuc form of PA6  (lysosome)
   Genes: Fuca1 or Fuca2

73. HMR_7574, EC 3.5.1.26
   de-Fuc form of PA6 + H2O => [protein]-L-asparagine + de-Fuc form of PA6 (wo peptide linkage)  (lysosome)
   Genes: Aga

74. HMR_7575, EC 3.2.1.96
   de-Fuc form of PA6 (wo peptide linkage) + H2O => de-Fuc, GlcNAc removed PA6 (wo peptide linkage) + N-acetylglucosamine  (lysosome)
   Genes: Engase

75. HMR_7576, EC 3.4.16.5, 3.2.1.18, 3.2.1.23
   de-Fuc, GlcNAc removed PA6 (wo peptide linkage) + 2 H2O => l2n2m2mn + 2 N-acetylneuraminate  (lysosome)
   Genes: Ctsa or Glb1 or Neu1 or Neu2 or Neu3 or Neu4

76. HMR_7577, EC 3.1.6.4, 3.2.1.18, 3.2.1.23, 3.4.16.5
   2 H2O + l2n2m2mn => 2 galactose + n2m2mn  (lysosome)
   Genes: Ctsa or Galns or Glb1 or Neu1

77. HMR_7578, EC 3.2.1.52
   2 H2O + n2m2mn => (alpha-D-mannosyl)2-beta-D-mannosyl-N-acetylglucosamine + 2 N-acetylglucosamine  (lysosome)
   Genes: Hexa or Hexb or Hexd [Hexdc]

78. HMR_7428, EC 3.2.1.24
   (alpha-D-mannosyl)2-beta-D-mannosyl-N-acetylglucosamine + 2 H2O => beta-1,4-mannose-N-acetylglucosamine + 2 mannose  (lysosome)
   Genes: Man2b1 or Man2b2 or Man2c1

79. HMR_7429, EC 3.2.1.25
   beta-1,4-mannose-N-acetylglucosamine + H2O => mannose + N-acetylglucosamine  (lysosome)
   Genes: Manba

80. HMR_7585, EC 3.5.1.26
   H2O + n2m2nmasn => [protein]-L-asparagine + n2m2nm  (lysosome)
   Genes: Aga

81. HMR_7586, EC 3.2.1.96
   H2O + n2m2nm => n2m2nmn + N-acetylglucosamine  (lysosome)
   Genes: Engase

82. HMR_7587, EC 3.2.1.52
   3 H2O + n2m2nmn => (alpha-D-mannosyl)2-beta-D-mannosyl-N-acetylglucosamine + 3 N-acetylglucosamine  (lysosome)
   Genes: Hexa or Hexb or Hexd [Hexdc]

Genes: Fdps, Ggps1, Dhdds, Dolpp1, Alg10, Dolk, Dpagt1, Alg13, Alg14, Alg1, Alg2, Alg11, Dpm1, Dpm2, Dpm3, Alg3, Alg9, Alg12, Alg5, Alg6, Alg8, Dad1, Ddost, Rpn1, Rpn2, Stt3a, Stt3b, Tusc3, Mogs, Ganab, Man1a, Man1a2, Man1b1, Man1c1, Mgat1, Man2a1, Man2a2, Mgat2, Mgat3, Mgat4a, Mgat4b, Mgat4c, Mgat5, Fut8, B4galt1, B4galt2, B4galt3, B4galt5, St6gal1, St6gal2, Man2b1, Man2b2, Man2c1, Manba, Aga, Engase, Ctsa, Glb1, Neu1, Neu2, Neu3, Neu4, Galns, Hexa, Hexb, Hexd, Fuca1, Fuca2